Polypeptide chain elongation in Psychrobacter pasteurii

Class: Protein biosynthesis. Proteins placed by automatic annotation (unreviewed entries).

Other members. Genes: efp (A1019T_00424, A0A1R4ED86)
